Molybdopterin biosynthesis in Rhodoferax fermentans

Class: Cofactor biosynthesis. Proteins placed by automatic annotation (unreviewed entries).

Member: molybdopterin synthase (EC 2.8.1.12). Genes: RF819_17155 (A0A1T1AW55)
  2 [molybdopterin-synthase sulfur-carrier protein]-C-terminal-Gly-aminoethanethioate + cyclic pyranopterin phosphate + H2O = molybdopterin + 2 [molybdopterin-synthase sulfur-carrier protein]-C-terminal Gly-Gly + 2 H(+) [RHEA:26333]
Member: molybdopterin adenylyltransferase (EC 2.7.7.75). Genes: RF819_04340 (A0A1T1APM1)
  molybdopterin + ATP + H(+) = adenylyl-molybdopterin + diphosphate [RHEA:31331]
Member: molybdopterin molybdotransferase (EC 2.10.1.1). Genes: RF819_00740 (A0A1T1AN14), RF819_17165 (A0A1T1AZ25)
  adenylyl-molybdopterin + molybdate = Mo-molybdopterin + AMP + H(+) [RHEA:35047]
Member: GTP 3',8-cyclase (EC 4.1.99.22). Genes: moaA (RF819_00730, A0A1T1AXG5)
  GTP + AH2 + S-adenosyl-L-methionine = (8S)-3',8-cyclo-7,8-dihydroguanosine 5'-triphosphate + 5'-deoxyadenosine + L-methionine + A + H(+) [RHEA:49576]
Member: cyclic pyranopterin monophosphate synthase (EC 4.6.1.17). Genes: moaC (RF819_10185, A0A1T1ASU4)
  (8S)-3',8-cyclo-7,8-dihydroguanosine 5'-triphosphate = cyclic pyranopterin phosphate + diphosphate [RHEA:49580]
